# Carotenoid biosynthesis - Lupinus angustifolius (narrow-leaved blue lupine)
KEGG pathway lang00906
Organism: Lupinus angustifolius (narrow-leaved blue lupine) (Eukaryotes > Plants > Eudicots > Pea family)
The steps and any description are KEGG's general ones. This genome's genes are matched to them by orthology.
Class: Metabolism > Metabolism of terpenoids and polyketides

Lycopene biosynthesis, geranylgeranyl-PP => lycopene (module M00097, complete in this genome):
(1) Geranylgeranyl diphosphate => Prephytoene diphosphate. 2 Geranylgeranyl diphosphate <=> Diphosphate + Prephytoene diphosphate (R02065, EC 2.5.1.32). Catalysed by 15-cis-phytoene synthase: 109339574, 109341831, 109360474.
(2) Prephytoene diphosphate => 15-cis-Phytoene. Prephytoene diphosphate <=> Diphosphate + 15-cis-Phytoene (R04218, EC 2.5.1.32). Catalysed by 15-cis-phytoene synthase: 109339574, 109341831, 109360474.
(3) 15-cis-Phytoene => 15,9'-dicis-Phytofluene. 15-cis-Phytoene + Plastoquinone <=> 15,9'-dicis-Phytofluene + Plastoquinol (R09653, EC 1.3.5.5). Catalysed by 15-cis-phytoene desaturase: 109344116, 109327051.
(4) 15,9'-dicis-Phytofluene => 9,15,9'-tricis-zeta-Carotene. 15,9'-dicis-Phytofluene + Plastoquinone <=> 9,15,9'-tricis-zeta-Carotene + Plastoquinol (R09654, EC 1.3.5.5). Catalysed by 15-cis-phytoene desaturase: 109344116, 109327051.
(5) 9,15,9'-tricis-zeta-Carotene <=> 9,9'-dicis-zeta-Carotene (R09655, EC 5.2.1.12). Catalysed by zeta-carotene isomerase: 109326097, 109344119.
(6) 9,9'-dicis-zeta-Carotene => 7,9,9'-tricis-Neurosporene. 9,9'-dicis-zeta-Carotene + Quinone <=> 7,9,9'-tricis-Neurosporene + Hydroquinone (R09656, EC 1.3.5.6). Catalysed by zeta-carotene desaturase: 109336428, 109345421, 109354942.
(7) 7,9,9'-tricis-Neurosporene => 7,9,7',9'-tetracis-Lycopene. 7,9,9'-tricis-Neurosporene + Quinone <=> 7,9,7',9'-tetracis-Lycopene + Hydroquinone (R09658, EC 1.3.5.6). Catalysed by zeta-carotene desaturase: 109336428, 109345421, 109354942.
(8) 7,9,7',9'-tetracis-Lycopene <=> Lycopene (R07512, EC 5.2.1.13). Catalysed by prolycopene isomerase: 109336113.
(9) From the product of step 2: 15-cis-Phytoene => all-trans-Phytofluene. Reaction R09692. No gene is listed for this step.
(10) all-trans-Phytofluene => all-trans-zeta-Carotene. all-trans-Phytofluene + Acceptor <=> all-trans-zeta-Carotene + Reduced acceptor (R04787, EC 1.3.5.5). Catalysed by 15-cis-phytoene desaturase: 109344116, 109327051.
(11) all-trans-zeta-Carotene => all-trans-Neurosporene. all-trans-zeta-Carotene + Reduced acceptor + Oxygen <=> all-trans-Neurosporene + 2 H2O + Acceptor (R04798, EC 1.3.5.6). Catalysed by zeta-carotene desaturase: 109336428, 109345421, 109354942.
(12) all-trans-Neurosporene => Lycopene. all-trans-Neurosporene + Reduced acceptor + Oxygen <=> Lycopene + Acceptor + 2 H2O (R04800, EC 1.3.5.6). Catalysed by zeta-carotene desaturase: 109336428, 109345421, 109354942.

Abscisic acid biosynthesis, plants, 9'-cis-neoxanthin/9-cis-violaxanthin => abscisic acid (module M00372, complete in this genome):
(1) 9'-cis-Neoxanthin => Xanthoxin. 9'-cis-Neoxanthin + Oxygen <=> Xanthoxin + C25-Allenic-apo-aldehyde (R06952, EC 1.13.11.51). Catalysed by 9-cis-epoxycarotenoid dioxygenase: 109333123, 109334878, 109348052, 109361488, 109359536.
(2) New starting compound: 9-cis-Violaxanthin => Xanthoxin. 9-cis-Violaxanthin + Oxygen <=> Xanthoxin + C25-Epoxy-apo-aldehyde (R06953, EC 1.13.11.51). Catalysed by 9-cis-epoxycarotenoid dioxygenase: 109333123, 109334878, 109348052, 109361488, 109359536.
(3) Xanthoxin => Abscisic aldehyde. Xanthoxin + NAD+ <=> Abscisic aldehyde + NADH + H+ (R06954, EC 1.1.1.288). Catalysed by xanthoxin dehydrogenase: 109335868.
(4) Abscisic aldehyde => Abscisate. Abscisic aldehyde + H2O + Oxygen <=> Abscisate + Hydrogen peroxide (R06957, EC 1.2.3.14). Catalysed by abscisic-aldehyde oxidase: 109356785, 109340880.

Lutein biosynthesis, plants, lycopene => lutein (module M01040, complete in this genome):
(1) Lycopene <=> delta-Carotene (R06963, EC 5.5.1.18). Catalysed by lycopene epsilon-cyclase: 109328578.
(2) delta-Carotene <=> alpha-Carotene (R06962, EC 5.5.1.19). Catalysed by lycopene beta-cyclase: 109358646.
(3) alpha-Carotene => Zeinoxanthin. alpha-Carotene + 2 Reduced ferredoxin + H+ + Oxygen <=> Zeinoxanthin + 2 Oxidized ferredoxin + H2O (R07530, EC 1.14.15.24, 1.14.-.-). Catalysed by beta-carotene 3-hydroxylase: 109352248, 109346786, 109354081; beta-ring hydroxylase: 109337020.
(4) Zeinoxanthin => Lutein. Zeinoxanthin + [Reduced NADPH---hemoprotein reductase] + Oxygen <=> Lutein + [Oxidized NADPH---hemoprotein reductase] + H2O (R07531, EC 1.14.14.158). Catalysed by carotenoid epsilon hydroxylase: 109360988.

Xanthophyll cycle (module M01046, complete in this genome):
(1) Violaxanthin => Antheraxanthin. Violaxanthin + Ascorbate <=> Antheraxanthin + Dehydroascorbate + H2O (R07178, EC 1.23.5.1). Catalysed by violaxanthin de-epoxidase: 109329534.
(2) Antheraxanthin => Zeaxanthin. Antheraxanthin + Ascorbate <=> Zeaxanthin + Dehydroascorbate + H2O (R07179, EC 1.23.5.1). Catalysed by violaxanthin de-epoxidase: 109329534.
(3) Zeaxanthin => Antheraxanthin. Zeaxanthin + 2 Reduced ferredoxin + 2 H+ + Oxygen <=> Antheraxanthin + 2 Oxidized ferredoxin + H2O (R06946, EC 1.14.15.21). Catalysed by zeaxanthin epoxidase: 109348163, 109363245, 109332775.
(4) Antheraxanthin => Violaxanthin. Antheraxanthin + 2 Reduced ferredoxin + 2 H+ + Oxygen <=> Violaxanthin + 2 Oxidized ferredoxin + H2O (R06947, EC 1.14.15.21). Catalysed by zeaxanthin epoxidase: 109348163, 109363245, 109332775.

Zeaxanthin biosynthesis, lycopene => beta-carotene => zeaxanthin (module M01045, complete in this genome):
(1) Lycopene <=> gamma-Carotene (R05341, EC 5.5.1.19). Catalysed by lycopene beta-cyclase: 109358646.
(2) gamma-Carotene <=> beta-Carotene (R03824, EC 5.5.1.19). Catalysed by lycopene beta-cyclase: 109358646.
(3) beta-Carotene => beta-Cryptoxanthin. beta-Carotene + 2 Reduced ferredoxin + H+ + Oxygen <=> beta-Cryptoxanthin + 2 Oxidized ferredoxin + H2O (R07558, EC 1.14.15.24, 1.14.-.-). Catalysed by beta-carotene 3-hydroxylase: 109352248, 109346786, 109354081; beta-ring hydroxylase: 109337020.
(4) beta-Cryptoxanthin => Zeaxanthin. beta-Cryptoxanthin + 2 Reduced ferredoxin + H+ + Oxygen <=> Zeaxanthin + 2 Oxidized ferredoxin + H2O (R07559, EC 1.14.15.24, 1.14.-.-). Catalysed by beta-carotene 3-hydroxylase: 109352248, 109346786, 109354081; beta-ring hydroxylase: 109337020.

Further reactions:
Canthaxanthin => Phoenicoxanthin. Canthaxanthin + 2 Reduced ferredoxin + H+ + Oxygen <=> Phoenicoxanthin + 2 Oxidized ferredoxin + H2O (R07568, EC 1.14.15.24). Catalysed by beta-carotene 3-hydroxylase: 109352248, 109346786, 109354081.
Phoenicoxanthin => Astaxanthin. Phoenicoxanthin + 2 Reduced ferredoxin + H+ + Oxygen <=> Astaxanthin + 2 Oxidized ferredoxin + H2O (R07572, EC 1.14.15.24). Catalysed by beta-carotene 3-hydroxylase: 109352248, 109346786, 109354081.
Prephytoene diphosphate => 15-cis-Phytoene. Prephytoene diphosphate <=> all-trans-Phytoene + Diphosphate (R07270, EC 2.5.1.32). Catalysed by 15-cis-phytoene synthase: 109339574, 109341831, 109360474.
15-cis-Phytoene => all-trans-Phytofluene. all-trans-Phytoene + Acceptor <=> all-trans-Phytofluene + Reduced acceptor (R04786, EC 1.3.5.5). Catalysed by 15-cis-phytoene desaturase: 109344116, 109327051.
all-trans-Neurosporene <=> beta-Zeacarotene (R04801, EC 5.5.1.19). Catalysed by lycopene beta-cyclase: 109358646.
beta-Zeacarotene <=> 7,8-Dihydro-beta-carotene (R07856, EC 5.5.1.19). Catalysed by lycopene beta-cyclase: 109358646.
Abscisate => 8'-Hydroxyabscisate. Abscisate + [Reduced NADPH---hemoprotein reductase] + Oxygen <=> 8'-Hydroxyabscisate + [Oxidized NADPH---hemoprotein reductase] + H2O (R07202, EC 1.14.14.137). Catalysed by (+)-abscisic acid 8'-hydroxylase: 109331424, 109330843, 109340108, 109332353, 109332941, 109349438, 109343213, 109350897, 109348957.
Abscisate => Abscisic acid glucose ester. Abscisate + UDP-glucose <=> Abscisic acid glucose ester + UDP (R07575, EC 2.4.1.263). Catalysed by abscisate beta-glucosyltransferase: 109331861.
delta-Carotene <=> epsilon-Carotene (R07840, EC 5.5.1.18). Catalysed by lycopene epsilon-cyclase: 109328578.
alpha-Carotene => alpha-Cryptoxanthin. alpha-Carotene + [Reduced NADPH---hemoprotein reductase] + Oxygen <=> alpha-Cryptoxanthin + [Oxidized NADPH---hemoprotein reductase] + H2O (R07850, EC 1.14.14.158). Catalysed by carotenoid epsilon hydroxylase: 109360988.
alpha-Cryptoxanthin => Lutein. alpha-Cryptoxanthin + 2 Reduced ferredoxin + H+ + Oxygen <=> Lutein + 2 Oxidized ferredoxin + H2O (R07851, EC 1.14.15.24). Catalysed by beta-carotene 3-hydroxylase: 109352248, 109346786, 109354081.
beta-Carotene <=> 9-cis-beta-Carotene (R10282, EC 5.2.1.14). Catalysed by beta-carotene isomerase: 109356207, 109354828, 109355817.
9-cis-beta-Carotene => 9-cis-10'-Apo-beta-carotenal. 9-cis-beta-Carotene + Oxygen <=> 9-cis-10'-Apo-beta-carotenal + beta-Ionone (R10557, EC 1.13.11.68). Catalysed by 9-cis-beta-carotene 9',10'-cleaving dioxygenase: 109339995.
9-cis-10'-Apo-beta-carotenal => Carlactone. 9-cis-10'-Apo-beta-carotenal + 2 Oxygen <=> Carlactone + (2E,4E,6E)-7-Hydroxy-4-methylhepta-2,4,6-trienal (R10558, EC 1.13.11.69). Catalysed by carlactone synthase / all-trans-10'-apo-beta-carotenal 13,14-cleaving dioxygenase: 109339284.
Echinenone => 3'-Hydroxyechinenone. Echinenone + 2 Reduced ferredoxin + H+ + Oxygen <=> 3'-Hydroxyechinenone + 2 Oxidized ferredoxin + H2O (R07561, EC 1.14.15.24). Catalysed by beta-carotene 3-hydroxylase: 109352248, 109346786, 109354081.
3'-Hydroxyechinenone => Adonixanthin. 3'-Hydroxyechinenone + 2 Reduced ferredoxin + H+ + Oxygen <=> Adonixanthin + 2 Oxidized ferredoxin + H2O (R07569, EC 1.14.15.24). Catalysed by beta-carotene 3-hydroxylase: 109352248, 109346786, 109354081.
Echinenone => 3-Hydroxyechinenone. Echinenone + 2 Reduced ferredoxin + H+ + Oxygen <=> 3-Hydroxyechinenone + 2 Oxidized ferredoxin + H2O (R07562, EC 1.14.15.24). Catalysed by beta-carotene 3-hydroxylase: 109352248, 109346786, 109354081.
3-Hydroxyechinenone => Adonixanthin. 3-Hydroxyechinenone + 2 Reduced ferredoxin + H+ + Oxygen <=> Adonixanthin + 2 Oxidized ferredoxin + H2O (R07570, EC 1.14.15.24). Catalysed by beta-carotene 3-hydroxylase: 109352248, 109346786, 109354081.
Violaxanthin <=> Capsorubin (R07320, EC 5.3.99.8). Catalysed by capsanthin/capsorubin synthase: 109340387, 109343792.
Antheraxanthin <=> Capsanthin (R07321, EC 5.3.99.8). Catalysed by capsanthin/capsorubin synthase: 109340387, 109343792.

Modules complete in this genome:
Abscisic acid biosynthesis, plants, 9'-cis-neoxanthin/9-cis-violaxanthin => abscisic acid (M00372)
Lycopene biosynthesis, geranylgeranyl-PP => lycopene (M00097)
Lutein biosynthesis, plants, lycopene => lutein (M01040)
Xanthophyll cycle (M01046)
Zeaxanthin biosynthesis, lycopene => beta-carotene => zeaxanthin (M01045)
